Pathway: Glycerolipid metabolism - Pseudonocardia dioxanivorans
KEGG pathway pdx00561
Organism: Pseudonocardia dioxanivorans (Prokaryotes > Bacteria > Actinomycetota > Pseudonocardia)
The steps and any description are KEGG's general ones. This genome's genes are matched to them by orthology.
Class: Metabolism > Lipid metabolism

[Acylglycerol degradation (module M00098, complete in this genome)]
1) Triacylglycerol => 1,2-Diacyl-sn-glycerol. Triacylglycerol + H2O <=> 1,2-Diacyl-sn-glycerol + Fatty acid (R02250, EC 3.1.1.3). Catalysed by triacylglycerol lipase: Psed_5333, Psed_4499.
2) 1,2-Diacyl-sn-glycerol => 1-Acylglycerol. 1,2-Diacyl-sn-glycerol + H2O <=> 1-Acylglycerol + Fatty acid (R02687, EC 3.1.1.3). Catalysed by triacylglycerol lipase: Psed_5333, Psed_4499.
3) 1-Acylglycerol => Glycerol. 1-Acylglycerol + H2O <=> Glycerol + Fatty acid (R01351, EC 3.1.1.23). Catalysed by acylglycerol lipase: Psed_0546.

[Further reactions]
- 1-Acyl-sn-glycerol 3-phosphate => Phosphatidate. Phosphatidate + CoA <=> 1-Acyl-sn-glycerol 3-phosphate + Acyl-CoA (R02241, EC 2.3.1.51). Catalysed by 1-acyl-sn-glycerol-3-phosphate acyltransferase: Psed_6521, Psed_3804, Psed_2774.
- 1,2-Diacyl-sn-glycerol => Triacylglycerol. Triacylglycerol + CoA <=> 1,2-Diacyl-sn-glycerol + Acyl-CoA (R02251, EC 2.3.1.20). Catalysed by wax synthase / diacylglycerol O-acyltransferase: Psed_5172, Psed_2282, Psed_2920.
- sn-Glycerol 3-phosphate => Glycerol. sn-Glycerol 3-phosphate + H2O <=> Glycerol + Orthophosphate (R00841, EC 3.1.3.21). Catalysed by glycerol-1-phosphatase: Psed_3822.
- Glycerol => sn-Glycerol 3-phosphate. ATP + Glycerol <=> ADP + sn-Glycerol 3-phosphate (R00847, EC 2.7.1.30). Catalysed by glycerol kinase: Psed_5073, Psed_5076.
- Glycerone => Glycerone phosphate. Phosphoenolpyruvate + Glycerone <=> Pyruvate + Glycerone phosphate (R01012, EC 2.7.1.121). Catalysed by phosphoenolpyruvate---glycerone phosphotransferase subunit DhaK: Psed_2972; phosphoenolpyruvate---glycerone phosphotransferase subunit DhaL: Psed_2973.
- D-Glyceraldehyde <=> D-Glycerate. D-Glyceraldehyde + NAD+ + H2O <=> D-Glycerate + NADH + H+ (R01752, EC 1.2.1.3). Catalysed by aldehyde dehydrogenase (NAD+): Psed_1800, Psed_1899, Psed_2161.
- D-Glycerate => 2-Phospho-D-glycerate. D-Glycerate + ATP <=> 2-Phospho-D-glycerate + ADP (R08572, EC 2.7.1.165). Catalysed by glycerate 2-kinase: Psed_4556, Psed_3891.

[Modules complete in this genome]
- Acylglycerol degradation (M00098)
